Exchange and demand reactions in Nocardia blacklockiae
Subsystem of 480036.3 (emmamglass/ProbioticsAndWomensHealth), a genome-scale metabolic model of Nocardia blacklockiae. It holds 44 reactions.

Boundary reactions, extracellular, both ways: L-Methionine; L-Tyrosine; Phosphate; BIOT; Folate; PAN; L-Leucine; Pyridoxol; Oxaloacetate; K+; Ca2+; Citrulline; L-Tryptophan; Riboflavin; L-Valine; Thiamin; Cl-; L-Phenylalanine; Mn2+; Co2+; Nicotinamide; Fe2+; Mg; Adenosine; Na+; Citrate; H2O; H+; L-Alanine; L-Arginine; L-Asparagine; L-Aspartate; L-Cysteine; L-Glutamine; L-Glutamate; Glycine; L-Histidine; L-Isoleucine; L-Lysine; L-Proline; L-Serine; L-Threonine; D-Glucose.

Boundary reactions, cytosol, leaves the system: Biomass.